# Other types of O-glycan biosynthesis - Zonotrichia albicollis (white-throated sparrow)
KEGG pathway zab00514
Organism: Zonotrichia albicollis (white-throated sparrow) (Eukaryotes > Animals > Birds > Passeriformes)
Genes are placed on KEGG's reference pathway by orthology. The organism may not use every step.
Class: Metabolism > Glycan biosynthesis and metabolism

[Reactions]
UDP-alpha-D-galactose + Procollagen 5-hydroxy-L-lysine <=> UDP + 5-(D-Galactosyloxy)-L-lysine-procollagen (R03380, EC 2.4.1.50). Catalysed by collagen beta-1,O-galactosyltransferase: COLGALT2 (102062890).
UDP-N-acetyl-D-galactosamine + [Protein]-L-serine <=> UDP + Tn antigen (R05907, EC 2.4.1.41). Catalysed by polypeptide N-acetylgalactosaminyltransferase: GALNT15 (102060909), 106630519, GALNT14 (102067192), GALNT9 (102072536), GALNT16 (102062507), GALNT11 (102067169), GALNT18 (102070959), GALNT2 (102075309), GALNT4 (102062098), GALNT6 (102062038), GALNT10 (102065153), GALNT3 (102060858), GALNT1 (102074031), GALNT12 (102063647), GALNTL6 (102069404), GALNT7 (102069690), GALNT17 (102065428).
UDP-D-galactose + Tn antigen <=> UDP + Thomsen-Friedenreich antigen (R05908, EC 2.4.1.122). Catalysed by glycoprotein-N-acetylgalactosamine 3-beta-galactosyltransferase: C1GALT1 (102072233); C1GALT1-specific chaperone 1: C1GALT1C1 (102071999).
Dolichyl phosphate D-mannose + [Protein]-L-serine <=> Dolichyl phosphate + G13027 (R07620, EC 2.4.1.109). Catalysed by dolichyl-phosphate-mannose-protein mannosyltransferase: POMT1 (102066563), POMT2 (102064158).
UDP-D-xylose + G13051 <=> UDP + G03532 (R09290, EC 2.4.2.42). Catalysed by UDP-D-xylose:beta-D-glucoside alpha-1,3-D-xylosyltransferase: GXYLT2 (102064874), GXYLT1 (102060422).
GDP-L-fucose + [Protein]-L-serine <=> GDP + G13052 (R09295, EC 2.4.1.221). Catalysed by peptide-O-fucosyltransferase: POFUT1 (102066972), POFUT2 (102073906).
UDP-N-acetyl-D-glucosamine + G13052 <=> UDP + G13053 (R09296, EC 2.4.1.222). Catalysed by fringe: LFNG (102061325), MFNG (102073191), RFNG (102072860).
CMP-N-acetylneuraminate + G13054 <=> CMP + G05914 (R09297, EC 2.4.3.6). Catalysed by N-acetyllactosaminide alpha-2,3-sialyltransferase (sialyltransferase 6): ST3GAL3 (102060855).
CMP-N-acetylneuraminate + G13054 <=> CMP + G10982 (R09298, EC 2.4.3.1). Catalysed by beta-galactoside alpha-2,6-sialyltransferase (sialyltransferase 1): ST6GAL1 (102061790); beta-galactoside alpha-2,6-sialyltransferase (sialyltransferase 2): ST6GAL2 (102072477).
UDP-D-galactose + G13053 <=> UDP + G13054 (R09299, EC 2.4.1.-). Catalysed by beta-1,4-galactosyltransferase 1: B4GALT1 (102064480); beta-1,4-galactosyltransferase 2: B4GALT2 (102061597); beta-1,4-galactosyltransferase 3: B4GALT3 (102070771).
UDP-N-acetyl-D-glucosamine + [Protein]-L-serine <=> UDP + G12573 (R09304, EC 2.4.1.255). Catalysed by protein O-GlcNAc transferase: OGT (102066473); EGF domain-specific O-GlcNAc transferase: EOGT (102063674).
UDP-D-glucose + [Protein]-L-serine <=> UDP + G13051 (R09315, EC 2.4.1.376). Catalysed by EGF-domain serine glucosyl/xylosyltransferase: POGLUT1 (102069592).
UDP-D-glucose + G13052 <=> UDP + G10981 (R09316, EC 2.4.1.-). Catalysed by UDP-glucose:O-linked fucose beta-1,3-glucosyltransferase: B3GLCT (102066771).
UDP-D-xylose + G03532 <=> UDP + G10913 (R12637, EC 2.4.2.62). Catalysed by xylosyl alpha-1,3-xylosyltransferase: XXYLT1 (102061732).
